Organism: Theileria annulata. Proteins placed by automatic annotation (unreviewed entries).

Other members. Genes: TA20540 (Q4UH49)

Pathway: FMN biosynthesis (cofactor biosynthesis) in Theileria annulata.
